MapMan bin: Solute transport > primary active transport > P-type ATPase superfamily > P5 family > P5-type cation-transporting ATPase (MIA)
Species: Actinidia chinensis
Database: MapMan bin assignment (PLAZA 5.0)
Identifier: 24.1.2.5.1
Parent bin: Solute transport > primary active transport > P-type ATPase superfamily > P5 family

Genes assigned to this bin (5):
Actinidia19950, Actinidia20597, Actinidia26635, Actinidia28935, Actinidia36586
